L-histidine degradation into L-glutamate in Bhargavaea cecembensis DSE10

Class: Amino-acid degradation. Proteins placed by automatic annotation (unreviewed entries).

Sub-pathway: N-formimidoyl-L-glutamate from L-histidine
Step 1 of 3: histidine ammonia-lyase (EC 4.3.1.3). Genes: hutH (C772_02453, M7NEL6)
  L-histidine = trans-urocanate + NH4(+) [RHEA:21232]
Step 2 of 3: urocanate hydratase (EC 4.2.1.49). Genes: hutU (C772_00074, M7NKT7)
  4-imidazolone-5-propanoate = trans-urocanate + H2O [RHEA:13101]
Step 3 of 3: imidazolonepropionase (EC 3.5.2.7). Genes: hutI (C772_00075, M7NKL8)
  4-imidazolone-5-propanoate + H2O = N-formimidoyl-L-glutamate [RHEA:23660]

Sub-pathway: L-glutamate from N-formimidoyl-L-glutamate (hydrolase route)
Step 1 of 1: formimidoylglutamase (EC 3.5.3.8). Genes: hutG (C772_02341, M7NVI5)
  N-formimidoyl-L-glutamate + H2O = formamide + L-glutamate [RHEA:22492]
